Organism: Phenylobacterium kunshanense. Proteins placed by automatic annotation (unreviewed entries).

Sub-pathway: FAD from FMN
Step 1 of 1: FAD synthase (EC 2.7.7.2); riboflavin kinase (EC 2.7.1.26). Genes: DJ019_19840 (A0A328B3U9)
  FMN + ATP + H(+) = FAD + diphosphate [RHEA:17237]
  riboflavin + ATP = FMN + ADP + H(+) [RHEA:14357]

Pathway: FAD biosynthesis (cofactor biosynthesis) in Phenylobacterium kunshanense.
